Glutathione biosynthesis in Candidatus Filomicrobium marinum

Class: Sulfur metabolism. Proteins placed by automatic annotation (unreviewed entries).

Sub-pathway: glutathione from L-cysteine and L-glutamate
Step 2 of 2: glutathione synthase (EC 6.3.2.3). Genes: gshB (YBN1229_v1_0846, A0A0D6JCJ2)
  gamma-L-glutamyl-L-cysteine + glycine + ATP = glutathione + ADP + phosphate + H(+) [RHEA:13557]
